# Acarbose and validamycin biosynthesis - Pseudarthrobacter oxydans
KEGG pathway pok00525
Organism: Pseudarthrobacter oxydans (Prokaryotes > Bacteria > Actinomycetota > Pseudarthrobacter)
Genes are placed on KEGG's reference pathway by orthology. The organism may not use every step.
Class: Metabolism > Biosynthesis of other secondary metabolites

Reactions
  D-Glucose 1-phosphate => dTDP-glucose. dTTP + D-Glucose 1-phosphate <=> Diphosphate + dTDP-glucose (R02328, EC 2.7.7.24). Catalysed by glucose-1-phosphate thymidylyltransferase: rfbA (SMD14_13130).
  dTDP-glucose => dTDP-4-oxo-6-deoxy-D-glucose. dTDP-glucose <=> dTDP-4-oxo-6-deoxy-D-glucose + H2O (R06513, EC 4.2.1.46). Catalysed by dTDP-glucose 4,6-dehydratase: rfbB (SMD14_13135).
